Pyruvate oxidation in Chelatococcus CO-6

Genome GCF_001271345.1 (Alphaproteobacteria); 5 of 10 orthologous groups present.

- AcoB, Pyruvate/2-oxoglutarate/acetoin dehydrogenase complex, dehydrogenase (E1) component, beta subunit (COG0022; EC 1.2.4.1): AL346_RS02120 (WP_019404513.1, 337 aa), AL346_RS04690 (WP_040404137.1, 734 aa), AL346_RS11390 (WP_019401622.1, 332 aa), AL346_RS17900 (WP_019400291.1, 466 aa), AL346_RS22535 (WP_053194155.1, 339 aa)
  N(6)-[(R)-lipoyl]-L-lysyl-[protein] + pyruvate + H(+) = N(6)-[(R)-S(8)-acetyldihydrolipoyl]-L-lysyl-[protein] + CO2
- AceF, Pyruvate/2-oxoglutarate dehydrogenase complex, dihydrolipoamide acyltransferase (E2) component (COG0508; EC 2.3.1.12): AL346_RS02125 (WP_053193209.1, 430 aa), AL346_RS08830 (WP_019402730.1, 410 aa), AL346_RS11385 (WP_053193673.1, 432 aa), AL346_RS17900 (WP_019400291.1, 466 aa), AL346_RS17905 (WP_019400292.1, 456 aa), AL346_RS22540 (WP_019400168.1, 372 aa)
  N(6)-[(R)-dihydrolipoyl]-L-lysyl-[protein] + acetyl-CoA = N(6)-[(R)-S(8)-acetyldihydrolipoyl]-L-lysyl-[protein] + CoA
- PorG, Pyruvate:ferredoxin oxidoreductase or related 2-oxoacid:ferredoxin oxidoreductase, gamma subunit (COG1014; EC 1.2.7.1): AL346_RS03480 (WP_019404283.1, 1165 aa)
  2 oxidized [2Fe-2S]-[ferredoxin] + pyruvate + CoA = 2 reduced [2Fe-2S]-[ferredoxin] + acetyl-CoA + CO2 + H(+)
- AcoA, TPP-dependent pyruvate or acetoin dehydrogenase subunit alpha (COG1071; EC 1.2.4.1): AL346_RS02115 (WP_026015544.1, 410 aa), AL346_RS04690 (WP_040404137.1, 734 aa), AL346_RS11395 (WP_019401623.1, 338 aa), AL346_RS17895 (WP_053193927.1, 355 aa), AL346_RS22530 (WP_019400166.1, 327 aa)
  N(6)-[(R)-lipoyl]-L-lysyl-[protein] + pyruvate + H(+) = N(6)-[(R)-S(8)-acetyldihydrolipoyl]-L-lysyl-[protein] + CO2
- AceE, Pyruvate dehydrogenase complex, dehydrogenase (E1) component (COG2609; EC 1.2.4.1): AL346_RS12000 (WP_019402221.1, 802 aa)
  N(6)-[(R)-lipoyl]-L-lysyl-[protein] + pyruvate + H(+) = N(6)-[(R)-S(8)-acetyldihydrolipoyl]-L-lysyl-[protein] + CO2
Not found in this genome: PorA (COG0674), PorB (COG1013), PorD (COG1144), PflD (COG1882), PDC1 (COG3961)
